Organism: Cucumis sativus
Source: MapMan bin assignment (MapMan store resource 536)

Genes assigned to this bin (1):
- csav3_2g006620

MapMan bin: DNA damage response > DNA damage sensing and signalling > ATR pathway > 9-1-1 DNA damage sensor complex > component RAD9
Identifier: 14.1.2.1.1
Parent bin: DNA damage response > DNA damage sensing and signalling > ATR pathway > 9-1-1 DNA damage sensor complex
